Lipid metabolism > lipid degradation > fatty acid degradation > alpha-oxidation
Davidia involucrata, MapMan bin assignment (PLAZA 5.0)

Identifier: 5.7.3.4
Parent bin: Lipid metabolism > lipid degradation > fatty acid degradation
Child terms with annotated genes: Lipid metabolism > lipid degradation > fatty acid degradation > alpha-oxidation > alpha dioxygenase (3)

Lipid metabolism > lipid degradation > fatty acid degradation > alpha-oxidation > alpha dioxygenase (3):
Dinv22046 Dinv33516 Dinv33517
